2714355.3 (emmamglass/ProbioticsAndWomensHealth): Starch and sucrose metabolism
Organism: Vescimonas coprocola
5 reactions and 8 genes.
The model file names no subsystems; reactions are grouped by the subsystem or pathway that their identifiers have in BiGG, VMH, KEGG or MetaCyc, so a group may be only a fragment of its pathway.
Identifiers like obj:EIO64_06310 are KEGG genes, often of other species, which seem to stand in for this genome's matching genes.

1. Adenosine Diphosphate Glucose Pyrophosphorylase, EC 2.7.7.27
   ATP + Glucose-1-phosphate → PPi + ADPglucose  (cytosol)
   Genes: obj:EIO64_06310 or obj:EIO64_06315

2. 1,4-alpha-D-Glucan:orthophosphate alpha-D-glucosyltransferase, EC 2.4.1.1
   Amylose + Glucose-1-phosphate ⇌ Starch + Phosphate  (cytosol)
   Genes: ols:Olsu_1483 or let:O77CONTIG1_04657 or obj:EIO64_06300 or eel:EUBELI_20117

3. beta-D-Glucose 1-phosphate 1,6-phosphomutase, EC 5.4.2.6
   beta-D-Glucose 1-phosphate ⇌ beta-D-Glucose 6-phosphate  (cytosol)
   Genes: aarg:Aargi30884_05980

4. D-Glucoside glucohydrolase, EC 3.2.1.21
   D-Glucoside + H2O ⇌ ROH + D-Glucose  (cytosol)
   Genes: noa:BKM31_32915

5. Cellobiose Glucohydrolase, EC 3.2.1.21
   CELB + H2O ⇌ 2 beta-D-Glucose  (cytosol)
   Genes: noa:BKM31_32915

Genes: obj:EIO64_06310, obj:EIO64_06315, ols:Olsu_1483, let:O77CONTIG1_04657, obj:EIO64_06300, eel:EUBELI_20117, aarg:Aargi30884_05980, noa:BKM31_32915